A KEGG organism pathway
Organism: Hydrogenimonas sp. MAG (Prokaryotes > Bacteria > Campylobacterota > Hydrogenimonas)
The steps and any description are KEGG's general ones. This genome's genes are matched to them by orthology.

## Reactions
* Cys-Gly => Glycine + L-Cysteine. Cys-Gly + H2O <=> L-Cysteine + Glycine (R00899, EC 3.4.11.1, 3.4.13.-). Catalysed by leucyl aminopeptidase: NNO_1301; dipeptidase D: NNO_1537.
* R-S-Cysteinylglycine => S-Substituted L-cysteine + Glycine. R-S-Cysteinylglycine + H2O <=> S-Substituted L-cysteine + Glycine (R04951, EC 3.4.11.1, 3.4.13.-). Catalysed by leucyl aminopeptidase: NNO_1301; dipeptidase D: NNO_1537.
* NADP+ => NADPH. Isocitrate + NADP+ <=> 2-Oxoglutarate + CO2 + NADPH + H+ (R00267, EC 1.1.1.42). Catalysed by isocitrate dehydrogenase: NNO_0843.
* Putrescine => Spermidine. S-Adenosylmethioninamine + Putrescine <=> 5'-Methylthioadenosine + Spermidine (R01920, EC 2.5.1.16). Catalysed by spermidine synthase: NNO_2112.
* Cadaverine => Aminopropylcadaverine. S-Adenosylmethioninamine + Cadaverine <=> 5'-Methylthioadenosine + Aminopropylcadaverine (R08359, EC 2.5.1.16). Catalysed by spermidine synthase: NNO_2112.

The pathway described above: Glutathione metabolism - Hydrogenimonas sp. MAG
KEGG pathway hyo00480
Class: Metabolism > Metabolism of other amino acids
